Tetrahydrofolate biosynthesis in Photorhabdus aegyptia

Class: Cofactor biosynthesis. Proteins placed by automatic annotation (unreviewed entries).

Sub-pathway: 2-amino-4-hydroxy-6-hydroxymethyl-7,8-dihydropteridine diphosphate from 7,8-dihydroneopterin triphosphate
Step 3 of 4: dihydroneopterin aldolase (EC 4.1.2.25); 7,8-dihydroneopterin epimerase (EC 5.1.99.8). Genes: BA1DRAFT_01980 (A0A022PKH8)
  7,8-dihydroneopterin = 6-hydroxymethyl-7,8-dihydropterin + glycolaldehyde [RHEA:10540]
  7,8-dihydroneopterin = 7,8-dihydromonapterin [RHEA:45328]

Sub-pathway: 7,8-dihydrofolate from 2-amino-4-hydroxy-6-hydroxymethyl-7,8-dihydropteridine diphosphate and 4-aminobenzoate
Step 1 of 2: dihydropteroate synthase (EC 2.5.1.15). Genes: BA1DRAFT_00934 (A0A022PK37)
  (7,8-dihydropterin-6-yl)methyl diphosphate + 4-aminobenzoate = 7,8-dihydropteroate + diphosphate [RHEA:19949]
Step 2 of 2: tetrahydrofolate synthase (EC 6.3.2.17); dihydrofolate synthase (EC 6.3.2.12). Genes: BA1DRAFT_02224 (A0A022PJV6)
  (6S)-5,6,7,8-tetrahydrofolyl-(gamma-L-Glu)(n) + L-glutamate + ATP = (6S)-5,6,7,8-tetrahydrofolyl-(gamma-L-Glu)(n+1) + ADP + phosphate + H(+) [RHEA:10580]
  7,8-dihydropteroate + L-glutamate + ATP = 7,8-dihydrofolate + ADP + phosphate + H(+) [RHEA:23584]
  10-formyltetrahydrofolyl-(gamma-L-Glu)(n) + L-glutamate + ATP = 10-formyltetrahydrofolyl-(gamma-L-Glu)(n+1) + ADP + phosphate + H(+) [RHEA:51904]
  (6R)-5,10-methylenetetrahydrofolyl-(gamma-L-Glu)(n) + L-glutamate + ATP = (6R)-5,10-methylenetetrahydrofolyl-(gamma-L-Glu)(n+1) + ADP + phosphate + H(+) [RHEA:51912]

Sub-pathway: 5,6,7,8-tetrahydrofolate from 7,8-dihydrofolate
Step 1 of 1: dihydrofolate reductase (EC 1.5.1.3). Genes: BA1DRAFT_01199 (A0A022PP36)
  (6S)-5,6,7,8-tetrahydrofolate + NADP(+) = 7,8-dihydrofolate + NADPH + H(+) [RHEA:15009]

Not placed at a step:
Other members. Genes: BA1DRAFT_04218 (A0A022PAV3)
